Organism: Thermococcus thioreducens. Proteins placed by automatic annotation (unreviewed entries).

Member. Genes: A3L14_03165 (A0A0Q2M4G3)
  C-terminal L-cysteinyl-[HypE protein] + carbamoyl phosphate + ATP + H2O = C-terminal S-carboxamide-L-cysteinyl-[HypE protein] + AMP + phosphate + diphosphate + H(+) [RHEA:55636]

Pathway: [NiFe] hydrogenase maturation (protein modification) in Thermococcus thioreducens.
